Organism: Pedococcus dokdonensis. Proteins placed by automatic annotation (unreviewed entries).

Sub-pathway: AMP from ADP
Step 1 of 1: adenylate kinase (EC 2.7.4.3). Genes: adk (SAMN04489867_0025, A0A1H0KIU6)
  AMP + ATP = 2 ADP [RHEA:12973]

Sub-pathway: AMP from adenine
Step 1 of 1: adenine phosphoribosyltransferase (EC 2.4.2.7). Genes: apt (SAMN04489867_0949, A0A1H0NHZ5)
  AMP + diphosphate = 5-phospho-alpha-D-ribose 1-diphosphate + adenine [RHEA:16609]

Pathway: AMP biosynthesis via salvage pathway (purine metabolism) in Pedococcus dokdonensis.
